# RNA biosynthesis > RNA polymerase II-dependent transcription > transcription co-activation > TFIId complex > component TAF7

Organism: Setaria italica
Source: MapMan bin assignment (PLAZA 5.0)

Genes assigned to this bin (1):
- Seita.5G244600

Identifier: 15.3.4.2.5
Parent bin: RNA biosynthesis > RNA polymerase II-dependent transcription > transcription co-activation > TFIId complex
